One subsystem of AGORA2 Dysgonomonas mossii DSM 22836, a genome-scale metabolic model of Dysgonomonas mossii DSM 22836, version 2.01: 3 reactions and 6 genes.

1. prephenate dehydrogenase, EC 1.3.1.12
   NAD+ + Prephenate -> 3-(4-hydroxyphenyl)pyruvate + CO2 + NADH  (cytosol)
   Genes: HMPREF9456_RS05675
   MetaNetX MNXR4402

2. Tyrosine Transaminase, EC 2.6.1.1, 2.6.1.5, 2.6.1.57, 2.6.1.9
   2-Oxoglutarate + L-tyrosine <-> 3-(4-hydroxyphenyl)pyruvate + L-glutamate  (cytosol)
   Genes: (HMPREF9456_RS05685 or HMPREF9456_RS13270 or HMPREF9456_RS07790 or pdxR) or HMPREF9456_RS05685 or (unknown gene and hisC)
   KEGG R00734; MetaNetX MNXR105000

3. PrephenateNADP+ oxidoreductase(decarboxylating), EC 1.3.1.13
   NADP+ + Prephenate -> 3-(4-hydroxyphenyl)pyruvate + CO2 + NADPH  (cytosol)
   Genes: HMPREF9456_RS05675
   MetaNetX MNXR4403

Genes: HMPREF9456_RS05675, HMPREF9456_RS05685, HMPREF9456_RS13270, HMPREF9456_RS07790, pdxR, hisC

Subsystem: Tyrosine metabolism